Organism: Dehalogenimonas etheniformans. Proteins placed by automatic annotation (unreviewed entries).

Sub-pathway: FMN from riboflavin (ATP route)
Step 1 of 1: riboflavin kinase (EC 2.7.1.26); FAD synthase (EC 2.7.7.2). Genes: JP09_003225 (A0A2P5P9B4)
  riboflavin + ATP = FMN + ADP + H(+) [RHEA:14357]
  FMN + ATP + H(+) = FAD + diphosphate [RHEA:17237]

Pathway: FMN biosynthesis (cofactor biosynthesis) in Dehalogenimonas etheniformans.
